Polypeptide chain elongation in Paludibacter propionicigenes WB4

Class: Protein biosynthesis. Proteins placed by automatic annotation (unreviewed entries).

Other members. Genes: efp (Palpr_1898, E4T5P3)
